Triacylglycerol biosynthesis in Brassica juncea

Class: Glycerolipid metabolism. Proteins placed by automatic annotation (unreviewed entries).

Other members. Genes: Q4U3T8, Q4U3T9
